AGORA2 Parabacteroides distasonis ERR2230146: Pyruvate metabolism
Organism: Parabacteroides distasonis ERR2230146
14 reactions and 22 genes.
Reactions are grouped by the subsystem they have in other AGORA2 strains.

reaction | equation | compartment | EC | gene rule | PMID
ALCD4: alcohol dehydrogenase (butanol) | butanol + Nicotinamide adenine dinucleotide <-> Butanal + proton + Nicotinamide adenine dinucleotide - reduced | cytoplasm | 1.1.1.- | unknown gene and (ERR2230146.contigs.RAST.CDS.4174 or ERR2230146.contigs.RAST.CDS.250) | -
D_LACD: D-Lactate dehydrogenase irreversible | 2 Ferricytochrome c + D-lactate -> 2 Ferrocytochrome C + 2 proton + Pyruvate | cytoplasm | 1.1.2.4, 1.1.2.5 | ERR2230146.contigs.RAST.CDS.4613 or ERR2230146.contigs.RAST.CDS.1454 | -
LDH_D: D-Lactate Dehydrogenase | D-lactate + Nicotinamide adenine dinucleotide <-> proton + Nicotinamide adenine dinucleotide - reduced + Pyruvate | cytoplasm | 1.1.1.28 | ERR2230146.contigs.RAST.CDS.1454 or ERR2230146.contigs.RAST.CDS.4613 | -
PFL: pyruvate formate lyase | Coenzyme A + Pyruvate -> Acetyl-CoA + Formate | cytoplasm | 2.3.1.54 | ERR2230146.contigs.RAST.CDS.2507 or ERR2230146.contigs.RAST.CDS.1798 or ERR2230146.contigs.RAST.CDS.4731 or ERR2230146.contigs.RAST.CDS.1797 or ERR2230146.contigs.RAST.CDS.2508 or ERR2230146.contigs.RAST.CDS.4732 | -
ACCOACL: Acetyl-CoA:carbon-dioxide ligase (ADP-forming) | Acetyl-CoA + Carboxybiotin-carboxyl-carrier protein -> Holocarboxylase (biotin covalent bound to Lys residue of apoC) + Malonyl-CoA | cytoplasm | 6.4.1.2 | (ERR2230146.contigs.RAST.CDS.1769 or ERR2230146.contigs.RAST.CDS.4137 or ERR2230146.contigs.RAST.CDS.3495) and (ERR2230146.contigs.RAST.CDS.4137 or ERR2230146.contigs.RAST.CDS.3495 or ERR2230146.contigs.RAST.CDS.1769) | -
POR4: Pyruvate-flavodoxin oxidoreductase (EC 1.2.7.-) | Acetyl-CoA + Carbon dioxide + Reduced ferredoxin <-> Coenzyme A + Oxidized ferredoxin + proton + Pyruvate | cytoplasm | 1.2.7.1 | ERR2230146.contigs.RAST.CDS.3640 | -
POX: pyruvate oxidase | Water + Pyruvate + Ubiquinone-8 -> Acetate + Carbon dioxide + Ubiquinol-8 | cytoplasm | 1.2.2.2 | ERR2230146.contigs.RAST.CDS.2642 | -
ACKr: acetate kinase | Acetate + ATP <-> Acetyl phosphate + ADP | cytoplasm | 2.7.2.1 | ERR2230146.contigs.RAST.CDS.3345 | -
PTAr: phosphotransacetylase | Acetyl-CoA + hydrogenphosphate <-> Acetyl phosphate + Coenzyme A | cytoplasm | 2.3.1.8 | ERR2230146.contigs.RAST.CDS.3344 | -
LCADi: Lactaldehyde Dehydrogenase | Water + (S)-lactaldehyde + Nicotinamide adenine dinucleotide -> 2 proton + L-lactate + Nicotinamide adenine dinucleotide - reduced | cytoplasm | 1.2.1.22 | ERR2230146.contigs.RAST.CDS.4000 | -
LDH_D2: D-lactate dehydrogenase | D-lactate + Ubiquinone-8 -> Pyruvate + Ubiquinol-8 | cytoplasm | 1.1.2.4 | ERR2230146.contigs.RAST.CDS.1454 or ERR2230146.contigs.RAST.CDS.4613 | -
ME2: Malic Enzyme (NADP) | L-malate + Nicotinamide adenine dinucleotide phosphate -> Carbon dioxide + Nicotinamide adenine dinucleotide phosphate - reduced + Pyruvate | cytoplasm | 1.1.1.40 | ERR2230146.contigs.RAST.CDS.3590 | -
MGSA: Methylglyoxal Synthase | Dihydroxyacetone phosphate -> methylglyoxal + hydrogenphosphate | cytoplasm | 4.2.3.3 | ERR2230146.contigs.RAST.CDS.3975 or ERR2230146.contigs.RAST.CDS.783 | -
LGTHL: Lactoylglutathione Lyase | Reduced glutathione + methylglyoxal -> (R)-S-lactoylglutathionate(1-) | cytoplasm | 4.4.1.5 | ERR2230146.contigs.RAST.CDS.2674 | -